Organism: Davidia involucrata
Source: MapMan bin assignment (PLAZA 5.0)

Sulfate transporter (18):
Dinv07657, Dinv09048, Dinv13042, Dinv13043, Dinv14036, Dinv16310, Dinv21935, Dinv22511, Dinv24209, Dinv30515, Dinv31408, Dinv32896, Dinv36613, Dinv36614, Dinv41587, Dinv44568, Dinv44741, Dinv44742

Molybdate transporter (4):
Dinv30221, Dinv30222, Dinv30223, Dinv30550

MapMan bin: Solute transport > carrier-mediated transport > APC superfamily > SulP family
Identifier: 24.2.3.1
Parent bin: Solute transport > carrier-mediated transport > APC superfamily
Child terms with annotated genes: Solute transport > carrier-mediated transport > APC superfamily > SulP family > sulfate transporter (SULTR) (18); Solute transport > carrier-mediated transport > APC superfamily > SulP family > molybdate transporter (MOT) (4)
